Organism: Mus musculus (translated from human by orthology)

Regulation collected from pathway and interaction resources:
- Binding partners, no direction known: [this gene product] [HINT, HPRD; PMID 9073453, 9482738]

Target: Bhlha15
Identifier: Q9QYC3
Protein name: Class A basic helix-loop-helix protein 15